One subsystem of EMBL GEMs Sandarakinorhabdus limnophila DSM 17366, a genome-scale metabolic model of Sandarakinorhabdus limnophila DSM 17366: 5 reactions and 4 genes.
The model file names no subsystems; reactions are grouped by the subsystem or pathway that their identifiers have in BiGG, VMH, KEGG or MetaCyc, so a group may be only a fragment of its pathway.

1. Acetyl CoA C acyltransferase  decanoyl CoA, EC 2.3.1.16
   Acetyl-CoA + Decanoyl CoA <-> 3-Oxododecanoyl-CoA + CoA  (cytosol)
   Genes: G566_RS0105650

2. Acetyl CoA C acyltransferase  dodecanoyl CoA
   Acetyl-CoA + Dodecanoyl CoA n C120CoA <-> 3-Oxotetradecanoyl-CoA + CoA  (cytosol)
   Genes: G566_RS0105650

3. Acyl CoA dehydrogenase  2 methylbutnoyl CoA, EC 1.3.99.2
   O2 + 2 2-Methylbutanoyl-CoA -> 2 H2O + 2 Trans-2-Methylbut-2-enoyl-CoA  (cytosol)
   Genes: G566_RS0109810 or G566_RS0111410

4. Acyl CoA dehydrogenase  decanoyl CoA, EC 1.1.1, 1.3.99.3
   NAD+ + Decanoyl CoA <-> Trans-Dec-2-enoyl-CoA + H+ + NADH  (cytosol)
   Genes: G566_RS0104140 or G566_RS0109810

5. Acyl CoA dehydrogenase  dodecanoyl CoA
   NAD+ + Dodecanoyl CoA n C120CoA <-> H+ + NADH + Trans Dodec 2 enoyl CoA  (cytosol)
   Genes: G566_RS0104140 or G566_RS0109810

Subsystem: Lipids